Cell wall organisation > pectin > homogalacturonan > modification and degradation
Coffea canephora, MapMan bin assignment (PLAZA 5.0)

Identifier: 21.3.1.2
Parent bin: Cell wall organisation > pectin > homogalacturonan
Child terms with annotated genes: Cell wall organisation > pectin > homogalacturonan > modification and degradation > pectin methylesterase (53); Cell wall organisation > pectin > homogalacturonan > modification and degradation > pectin methylesterase inhibitor (1)

Cell wall organisation > pectin > homogalacturonan > modification and degradation > pectin methylesterase (53):
- Cc00_g02910
- Cc00_g13090
- Cc00_g13730
- Cc00_g13740
- Cc00_g13750
- Cc00_g13760
- Cc00_g22370
- Cc00_g22540
- Cc00_g25010
- Cc00_g27520
- Cc00_g28760
- Cc00_g32140
- Cc00_g33030
- Cc01_g21820
- Cc02_g01620
- Cc02_g04150
- Cc02_g04910
- Cc02_g11590
- Cc02_g11600
- Cc02_g17420
- Cc02_g24190
- Cc02_g24200
- Cc02_g24210
- Cc02_g34380
- Cc02_g34390
- Cc02_g37490
- Cc03_g00750
- Cc03_g01510
- Cc03_g01520
- Cc03_g01530
- Cc03_g07760
- Cc03_g09370
- Cc03_g14640
- Cc04_g00680
- Cc04_g00690
- Cc04_g00700
- Cc05_g02490
- Cc05_g13320
- Cc05_g14800
- Cc06_g04690
- Cc06_g10570
- Cc06_g12670
- Cc06_g12810
- Cc07_g07890
- Cc07_g10430
- Cc07_g18080
- Cc07_g18090
- Cc07_g20280
- Cc08_g12430
- Cc11_g00160
- Cc11_g04910
- Cc11_g04940
- Cc11_g08190

Cell wall organisation > pectin > homogalacturonan > modification and degradation > pectin methylesterase inhibitor (1):
Cc11_g04920
